Organism: Tarenaya hassleriana
Source: MapMan bin assignment (PLAZA 5.0)

Genes assigned to this bin (1):
- THA.LOC104817610

MapMan bin: RNA processing > pre-mRNA splicing > U2-type-intron-specific major spliceosome > U2 small nuclear ribonucleoprotein particle (snRNP) > protein factor (U2B)
Identifier: 16.2.1.2.2
Parent bin: RNA processing > pre-mRNA splicing > U2-type-intron-specific major spliceosome > U2 small nuclear ribonucleoprotein particle (snRNP)
